Organism: Halospina denitrificans. Proteins placed by automatic annotation (unreviewed entries).

Sub-pathway: menaquinol from 1,4-dihydroxy-2-naphthoate
Step 2 of 2: demethylmenaquinone methyltransferase (EC 2.1.1.163); 2-methoxy-6-polyprenyl-1,4-benzoquinol methylase (EC 2.1.1.201). Genes: ubiE (DES49_1909, A0A4R7JQF6)
  a 2-demethylmenaquinol + S-adenosyl-L-methionine = a menaquinol + S-adenosyl-L-homocysteine + H(+) [RHEA:42640]
  a 2-methoxy-6-(all-trans-polyprenyl)benzene-1,4-diol + S-adenosyl-L-methionine = a 5-methoxy-2-methyl-3-(all-trans-polyprenyl)benzene-1,4-diol + S-adenosyl-L-homocysteine + H(+) [RHEA:28286]

Pathway: menaquinone biosynthesis (quinol/quinone metabolism) in Halospina denitrificans.
